Novobiocin biosynthesis - Candidatus Micrarchaeum sp. A_DKE
KEGG pathway miy00401
Organism: Candidatus Micrarchaeum sp. A_DKE (Prokaryotes > Archaea > Microcaldota > Micrarchaeum)
Genes are placed on KEGG's reference pathway by orthology. The organism may not use every step.
Only part of this genome's gene assignments is listed here.
Class: Metabolism > Biosynthesis of other secondary metabolites

## Reactions
* L-Tyrosine <=> 3-(4-Hydroxyphenyl)pyruvate. L-Tyrosine + 2-Oxoglutarate <=> 3-(4-Hydroxyphenyl)pyruvate + L-Glutamate (R00734, EC 2.6.1.9). Catalysed by histidinol-phosphate aminotransferase: Micr_00537.
* Prephenate => 3-(4-Hydroxyphenyl)pyruvate. Prephenate + NAD+ <=> 3-(4-Hydroxyphenyl)pyruvate + CO2 + NADH + H+ (R01728, EC 1.3.1.12). Catalysed by chorismate mutase / prephenate dehydrogenase: Micr_00117.
